Bradyrhizobium sp. PUT101
=========================

Carbohydrate-active enzymes of this genome, by CAZy family (locus or protein name [GenBank protein]).
Taxonomy ID: 3447427
Lineage: cellular organisms; Bacteria; Pseudomonadati; Pseudomonadota; Alphaproteobacteria; Hyphomicrobiales; Nitrobacteraceae; Bradyrhizobium; unclassified Bradyrhizobium
Glycoside Hydrolases (GH) in 41 proteins; GlycosylTransferases (GT) in 60 proteins; Carbohydrate Esterases (CE) in 7 proteins; Carbohydrate-Binding Modules (CBM) in 7 proteins

GH1 (2): ACSHT2_29380 [XYX34345.1]; ACSHT2_28760 [XYX34228.1]
GH3 (1): ACSHT2_04220 (NagZ) [XYX36230.1]
GH4 (1): ACSHT2_08795 [XYX37075.1]
GH5 (1): ACSHT2_20365 [XYX32663.1]
GH10 (1): ACSHT2_26660 [XYX33827.1]
GH13 (5): ACSHT2_19570 [XYX32511.1]; ACSHT2_14325 [XYX38110.1]; ACSHT2_14330 (TreS) [XYX38111.1]; ACSHT2_14350 (TreY) [XYX38115.1]; ACSHT2_06010 (fragment) [XYX38848.1]
GH15 (1): ACSHT2_14315 [XYX38108.1]
GH17 (2): ACSHT2_29340 [XYX34337.1]; ACSHT2_03810 [XYX36155.1]
GH17+GT2 (1): ACSHT2_03820 [XYX36157.1]
GH23 (7): ACSHT2_27425 [XYX33974.1]; ACSHT2_29565 [XYX34380.1]; ACSHT2_05785 [XYX36527.1]; ACSHT2_13720 [XYX37998.1]; ACSHT2_05475 [XYX36469.1]; ACSHT2_08125 [XYX36952.1]; ACSHT2_04295 [XYX36244.1]
GH39 (1): ACSHT2_27400 [XYX33970.1]
GH77 (1): ACSHT2_14320 (MalQ) [XYX38109.1]
GH102 (1): ACSHT2_20765 (MltA) [XYX32736.1]
GH103 (7): ACSHT2_34690 [XYX35343.1]; ACSHT2_13860 [XYX38025.1]; ACSHT2_27705 [XYX34026.1]; ACSHT2_25835 [XYX33677.1]; ACSHT2_02140 [XYX35847.1]; ACSHT2_16215 [XYX38469.1]; ACSHT2_04100 [XYX36208.1]
GH130 (1): ACSHT2_10020 [XYX37303.1]
GH176 (1): ACSHT2_29785 [XYX34417.1]
GHnc (2): ACSHT2_27385 [XYX33967.1]; ACSHT2_14690 [XYX38177.1]
GT1 (1): ACSHT2_12465 [XYX37765.1]
GT2 (11): ACSHT2_07835 [XYX36901.1]; ACSHT2_27775 [XYX34040.1]; ACSHT2_24845 [XYX33493.1]; ACSHT2_33240 [XYX35080.1]; ACSHT2_24665 [XYX33459.1]; ACSHT2_27190 [XYX33929.1]; ACSHT2_11165 [XYX37522.1]; ACSHT2_24660 [XYX33458.1]; ACSHT2_02835 [XYX35979.1]; ACSHT2_02515 [XYX35919.1]; ACSHT2_08725 [XYX37063.1]
GT4 (18): ACSHT2_32555 [XYX34948.1]; ACSHT2_33320 [XYX35092.1]; ACSHT2_01850 [XYX35790.1]; ACSHT2_10015 [XYX37302.1]; ACSHT2_29775 [XYX34415.1]; ACSHT2_27165 (fragment) [XYX33924.1]; ACSHT2_05115 [XYX36402.1]; ACSHT2_27410 [XYX39033.1]; ACSHT2_27200 [XYX33931.1]; ACSHT2_27240 [XYX33939.1]; ACSHT2_27365 [XYX33963.1]; ACSHT2_10865 [XYX37465.1]; ACSHT2_01860 [XYX35792.1]; ACSHT2_27395 [XYX33969.1]; ACSHT2_27405 [XYX33971.1]; ACSHT2_13595 [XYX37975.1]; ACSHT2_10755 [XYX38886.1]; ACSHT2_33310 [XYX35090.1]
GT5 (2): ACSHT2_12795 (GlgA) [XYX37823.1]; ACSHT2_29905 (GlgA) [XYX34441.1]
GT9 (1): ACSHT2_10860 (WaaF) [XYX37464.1]
GT19 (1): ACSHT2_04580 (LpxB) [XYX36300.1]
GT20 (2): ACSHT2_22255 [XYX33013.1]; ACSHT2_03660 [XYX39129.1]
GT26 (1): ACSHT2_24645 [XYX33455.1]
GT28 (1): ACSHT2_13435 (MurG) [XYX37945.1]
GT30 (1): ACSHT2_24915 [XYX33507.1]
GT32 (1): ACSHT2_21460 [XYX32861.1]
GT35 (1): ACSHT2_23230 [XYX33197.1]
GT39 (1): ACSHT2_27560 [XYX39034.1]
GT41 (4): ACSHT2_08635 [XYX37046.1]; ACSHT2_02880 [XYX35988.1]; ACSHT2_02875 [XYX35987.1]; ACSHT2_02885 [XYX35989.1]
GT51 (5): ACSHT2_01825 [XYX35786.1]; ACSHT2_19520 [XYX32501.1]; ACSHT2_19370 (MtgA) [XYX32473.1]; ACSHT2_31520 [XYX34750.1]; ACSHT2_02820 (PbpC) [XYX39119.1]
GT119 (1): ACSHT2_13440 (FtsW) [XYX37946.1]
GT121 (1): ACSHT2_10845 [XYX37461.1]
GTnc (6): ACSHT2_27220 [XYX33935.1]; ACSHT2_11160 [XYX37521.1]; ACSHT2_28075 [XYX34098.1]; ACSHT2_27160 [XYX33923.1]; ACSHT2_27170 [XYX33925.1]; ACSHT2_31340 [XYX34716.1]
CE4 (6): ACSHT2_21120 [XYX32798.1]; ACSHT2_11735 (PuuE) [XYX37629.1]; ACSHT2_05925 [XYX36554.1]; ACSHT2_05920 [XYX36553.1]; ACSHT2_01100 [XYX35646.1]; ACSHT2_25935 [XYX33694.1]
CE11 (1): ACSHT2_13395 (LpxC) [XYX37937.1]
CBM48+GH13 (5): ACSHT2_14335 (GlgB) [XYX38112.1]; ACSHT2_14345 (TreZ) [XYX38114.1]; ACSHT2_32725 (GlgX) [XYX34981.1]; ACSHT2_32735 (TreZ) [XYX34982.1]; ACSHT2_14340 (GlgX) [XYX38113.1]
CBM50 (1): ACSHT2_22075 [XYX32978.1]
CBM50+CBM50 (1): ACSHT2_04165 [XYX36220.1]